D-alanine degradation in Citrobacter arsenatis

Class: Amino-acid degradation. Proteins placed by automatic annotation (unreviewed entries).

Sub-pathway: NH(3) and pyruvate from D-alanine
Step 1 of 1. Genes: dadA (E1B03_15335, A0A4P6WNN8)
  a D-alpha-amino acid + A + H2O = a 2-oxocarboxylate + AH2 + NH4(+) [RHEA:18125]
